Carbohydrate-active enzymes of one genome, by CAZy family (locus or protein name [GenBank protein]).
Glycoside Hydrolases (GH) in 34 proteins; GlycosylTransferases (GT) in 46 proteins; Polysaccharide Lyases (PL) in 3 proteins; Carbohydrate Esterases (CE) in 4 proteins; Auxiliary Activitys (AA) in 1 proteins; Carbohydrate-Binding Modules (CBM) in 13 proteins

GH1 (1): A6704_27025 [AON51446.1]
GH3 (2): A6704_17475 [AON49646.1]; A6704_10375 [AON48300.1]
GH13 (3): A6704_15310 [AON49237.1]; A6704_15315 [AON49238.1]; A6704_15260 [AON49227.1]
GH17+GT2 (1): A6704_20350 [AON50204.1]
GH18+CBM12 (1): A6704_14430 [AON49072.1]
GH19 (3): A6704_05860 [AON47433.1]; A6704_03195 [AON46930.1]; A6704_07190 [AON47688.1]
GH23 (3): A6704_11090 [AON48438.1]; A6704_10300 [AON48285.1]; A6704_06215 [AON47499.1]
GH23+CBM50+CBM50+CBM50 (1): A6704_17005 [AON49561.1]
GH24 (1): A6704_28420 [AON51714.1]
GH37 (1): A6704_13875 (TreA) [AON48963.1]
GH39 (1): A6704_14740 [AON49131.1]
GH50 (1): A6704_21135 [AON50350.1]
GH73 (1): A6704_20935 [AON50310.1]
GH77 (1): A6704_15255 [AON49226.1]
GH102 (1): A6704_20055 [AON50146.1]
GH103 (4): A6704_04755 [AON47225.1]; A6704_24425 [AON50955.1]; A6704_20310 [AON50196.1]; A6704_04715 [AON47217.1]
GH166+CE21 (1): A6704_10075 [AON48243.1]
GH186 (1): A6704_27785 (MdoG) [AON51593.1]
GHnc (3): A6704_04720 [AON47218.1]; A6704_14775 [AON49138.1]; A6704_10590 [AON52192.1]
GT1 (1): A6704_07920 [AON47831.1]
GT2 (10): A6704_23370 [AON50757.1]; A6704_27395 [AON51516.1]; A6704_19225 [AON49987.1]; A6704_26460 [AON51335.1]; A6704_14760 [AON49135.1]; A6704_21305 [AON50381.1]; A6704_20670 [AON50259.1]; A6704_27780 [AON51592.1]; A6704_07620 [AON47771.1]; A6704_07560 [AON47759.1]
GT2+GT2 (1): A6704_20880 [AON50300.1]
GT4 (17): A6704_14745 [AON49132.1]; A6704_10100 [AON48248.1]; A6704_14730 [AON49129.1]; A6704_09320 [AON48104.1]; A6704_27445 [AON51525.1]; A6704_30045 [AON52017.1]; A6704_14735 [AON49130.1]; A6704_30040 [AON52016.1]; A6704_30085 [AON52025.1]; A6704_23740 [AON50821.1]; A6704_19220 [AON49986.1]; A6704_19230 [AON49988.1]; A6704_30050 [AON52018.1]; A6704_30080 [AON52024.1]; A6704_19250 [AON49991.1]; A6704_22470 [AON50594.1]; A6704_27415 [AON51519.1]
GT5 (1): A6704_15245 [AON49225.1]
GT9 (3): A6704_27450 [AON51526.1]; A6704_27455 [AON51527.1]; A6704_22720 [AON50640.1]
GT19 (1): A6704_06825 [AON47620.1]
GT28 (1): A6704_24260 [AON50923.1]
GT30 (1): A6704_27335 [AON51504.1]
GT35 (1): A6704_15355 [AON49246.1]
GT51 (3): A6704_25795 [AON52287.1]; A6704_27620 [AON51560.1]; A6704_01940 [AON52153.1]
GT83 (1): A6704_07545 [AON47756.1]
GT104 (1): A6704_11160 [AON48450.1]
GT119 (2): A6704_24265 [AON50924.1]; A6704_04710 [AON47216.1]
GT121 (1): A6704_27390 [AON51515.1]
PL5 (1): A6704_07590 (AlgL) [AON47765.1]
PL7 (2): A6704_20330 [AON50200.1]; A6704_17175 [AON52230.1]
CE4 (1): A6704_18565 [AON49859.1]
CE9 (1): A6704_06245 [AON47505.1]
CE11 (1): A6704_24230 [AON50917.1]
AA10+CBM73 (1): A6704_22420 [AON50584.1]
CBM48+GH13 (3): A6704_15270 [AON49229.1]; A6704_15305 [AON49236.1]; A6704_15250 [AON52216.1]
CBM50 (5): A6704_00100 [AON46333.1]; A6704_28645 [AON51756.1]; A6704_06925 [AON47639.1]; A6704_26995 [AON51440.1]; A6704_27125 [AON51464.1]
CBMnc+CBM22 (1): A6704_11815 [AON48571.1]

Together, these records describe Pseudomonas aeruginosa PA_D25.